# Glutathione metabolism - Brevibacillus ruminantium
KEGG pathway brum00480
Organism: Brevibacillus ruminantium (Prokaryotes > Bacteria > Bacilli > Brevibacillus)
Genes are placed on KEGG's reference pathway by orthology. The organism may not use every step.
Class: Metabolism > Metabolism of other amino acids

[Reactions]
* 5-Oxoproline => L-Glutamate. ATP + 5-Oxoproline + 2 H2O <=> ADP + Orthophosphate + L-Glutamate (R00251, EC 3.5.2.9). Catalysed by 5-oxoprolinase (ATP-hydrolysing) subunit A: NDK47_13415, NDK47_14320, NDK47_16055.
* Glutathione => Glutathione disulfide. Hydrogen peroxide + 2 Glutathione <=> Glutathione disulfide + 2 H2O (R00274, EC 1.11.1.9). Catalysed by glutathione peroxidase: NDK47_09675.
* Glutathione => Cys-Gly + L-Glutamate. Glutathione + H2O <=> Cys-Gly + L-Glutamate (R00494, EC 3.4.19.13). Catalysed by gamma-glutamyltranspeptidase / glutathione hydrolase: NDK47_03540, ggt (NDK47_10655).
* Cys-Gly => Glycine + L-Cysteine. Cys-Gly + H2O <=> L-Cysteine + Glycine (R00899, EC 3.4.11.1). Catalysed by leucyl aminopeptidase: NDK47_06045.
* Glutathione + L-Amino acid => (5-L-Glutamyl)-L-amino acid + Cys-Gly. Glutathione + L-Amino acid <=> Cys-Gly + (5-L-Glutamyl)-L-amino acid (R01262, EC 2.3.2.2). Catalysed by gamma-glutamyltranspeptidase / glutathione hydrolase: NDK47_03540, ggt.
* R-S-Glutathione => R-S-Cysteinylglycine + L-Glutamate. R-S-Glutathione + H2O <=> R-S-Cysteinylglycine + L-Glutamate (R03916, EC 2.3.2.2). Catalysed by gamma-glutamyltranspeptidase / glutathione hydrolase: NDK47_03540, ggt.
* R-S-Cysteinylglycine => S-Substituted L-cysteine + Glycine. R-S-Cysteinylglycine + H2O <=> S-Substituted L-cysteine + Glycine (R04951, EC 3.4.11.1). Catalysed by leucyl aminopeptidase: NDK47_06045.
* NADP+ => NADPH. Isocitrate + NADP+ <=> 2-Oxoglutarate + CO2 + NADPH + H+ (R00267, EC 1.1.1.42). Catalysed by isocitrate dehydrogenase: icd (NDK47_20130).
* NADP+ => NADPH. 6-Phospho-D-gluconate + NADP+ <=> D-Ribulose 5-phosphate + CO2 + NADPH + H+ (R01528, EC 1.1.1.44). Catalysed by 6-phosphogluconate dehydrogenase: gnd (NDK47_25110).
* Putrescine => Spermidine. S-Adenosylmethioninamine + Putrescine <=> 5'-Methylthioadenosine + Spermidine (R01920, EC 2.5.1.16). Catalysed by spermidine synthase: speE (NDK47_25725).
* Cadaverine => Aminopropylcadaverine. S-Adenosylmethioninamine + Cadaverine <=> 5'-Methylthioadenosine + Aminopropylcadaverine (R08359, EC 2.5.1.16). Catalysed by spermidine synthase: speE.
